One subsystem of EMBL GEMs Thermorudis peleae KI4, a genome-scale metabolic model of Thermorudis peleae KI4: 18 reactions and 19 genes.
The model file names no subsystems; reactions are grouped by the subsystem or pathway that their identifiers have in BiGG, VMH, KEGG or MetaCyc, so a group may be only a fragment of its pathway.

reaction | equation | compartment | EC | gene rule | PMID
Alcohol dehydrogenase (ethanol, NADP) | Ethanol + NADP+ ⇌ Acetaldehyde + H+ + NADPH | cytosol | 1.1.1.1, 1.1.1.184, 1.1.1.2 | WP_038039283.1 | -
Enolase | D-Glycerate 2-phosphate ⇌ H2O + Phosphoenolpyruvate | cytosol | 4.2.1.11 | WP_038040193.1 | -
Pyruvate kinase | ADP + H+ + Phosphoenolpyruvate → ATP + Pyruvate | cytosol | 2.7.1.40 | WP_038037697.1 or WP_051914566.1 | -
Glycine-cleavage complex | NAD+ + Dihydrolipolprotein → H+ + NADH + Lipoylprotein | cytosol | 1.8.1.4 | - | -
Hexokinase (D-glucose:ATP) | ATP + D-Glucose → ADP + D-Glucose 6-phosphate + H+ | cytosol | 2.7.1.2 | WP_038037907.1 or WP_038040574.1 | -
PEPCK re | GTP + Oxaloacetate → CO2 + GDP + Phosphoenolpyruvate | cytosol | 4.1.1.32 | WP_038039815.1 | -
Phosphoglycerate mutase | D-Glycerate 2-phosphate ⇌ 3-Phospho-D-glycerate | cytosol | 5.4.2.12 | WP_038040382.1 or WP_051914621.1 or WP_081886933.1 or WP_081886947.1 | -
Phosphoglycerate kinase | 3-Phospho-D-glycerate + ATP ⇌ 3-Phospho-D-glyceroyl phosphate + ADP | cytosol | 2.7.2.3 | WP_038039083.1 | -
Glyceraldehyde-3-phosphate dehydrogenase | Glyceraldehyde 3-phosphate + NAD+ + Phosphate ⇌ 3-Phospho-D-glyceroyl phosphate + H+ + NADH | cytosol | 1.2.1.59 | WP_038039081.1 | -
Glyceraldehyde-3-phosphate dehydrogenase (NAD(P)+) (phosphorylating) | 3-Phospho-D-glyceroyl phosphate + H+ + NADPH → Glyceraldehyde 3-phosphate + NADP+ + Phosphate | cytosol | 1.2.1.59 | WP_038039081.1 | -
Triose-phosphate isomerase | Dihydroxyacetone phosphate ⇌ Glyceraldehyde 3-phosphate | cytosol | 5.3.1.1 | WP_038039083.1 or WP_038039084.1 | -
Fructose-bisphosphatase | D-Fructose 1,6-bisphosphate + H2O → D-Fructose 6-phosphate + Phosphate | cytosol | 3.1.3.11 | WP_038038978.1 | -
Phosphofructokinase | ATP + D-Fructose 6-phosphate → ADP + D-Fructose 1,6-bisphosphate + H+ | cytosol | 2.7.1.11 | WP_038040463.1 | -
1,4-alpha-glucan branching enzyme (glycogen -> bglycogen) | Glycogen → Branching glycogen | cytosol | 2.4.1.18 | WP_038040333.1 | -
Glycogen debranching enzyme (bglycogen -> glycogen) | Branching glycogen → Glycogen | cytosol | 2.4.1.18 | - | -
Glycogen phosphorylase | Glycogen + Phosphate → D-Glucose 1-phosphate | cytosol | - | WP_038040333.1 | -
Glucose-1-phosphate adenylyltransferase | ATP + D-Glucose 1-phosphate + H+ → ADPglucose + Diphosphate | cytosol | 2.7.7.27 | WP_038040024.1 | -
Glycogen synthase (ADPGlc) | ADPglucose → ADP + Glycogen + H+ | cytosol | 2.4.1.21 | WP_038040282.1 | -

Subsystem: Glycolysis / Gluconeogenesis